Pathway: Hippo signaling pathway - multiple species - Calliphora vicina (urban bluebottle blowfly)
KEGG pathway cvj04392
Organism: Calliphora vicina (urban bluebottle blowfly) (Eukaryotes > Animals > Insects > Diptera)
Projected from a reference pathway through KEGG orthologs, so not all of it need apply to this organism.
Only part of this genome's gene assignments is listed here.
Class: Environmental Information Processing > Signal transduction

## Interactions and regulation (reference wiring, genes placed by orthology)
  Key: -> activation, -| inhibition, => induced expression, =| repressed expression, --- binding, -+- dissociation, ..> indirect effect, -/- lost interaction, ... state change.
  ds -> the complex of kibra + Mer (indirect effect)
  ft -> the complex of kibra + Mer (indirect effect)
  dco -> the complex of kibra + Mer (indirect effect)
  kibra -> 135963418 [SAV1] (indirect effect)
  jub -| 135963418 [SAV1]; wts
  wts -| yki (phosphorylation)
  yki --- scalloped
  ds -> the complex of kibra + Mer + ex (indirect effect)
  ft -> the complex of kibra + Mer + ex (indirect effect)
  dco -> the complex of kibra + Mer + ex (indirect effect)
  kibra -> 135963418 [SAV1] (indirect effect)
  wts -| yki
  Pak3/Pak -> scalloped (indirect effect)

## Genes
  Pak3 (135954738): p21-activated kinase 1 [K04409; EC 2.7.11.1]
  Pak (135962284): p21-activated kinase 1 [K04409; EC 2.7.11.1]
  mats (135963639): MOB kinase activator 1 [K06685]
  wts (135948675): serine/threonine-protein kinase LATS1/2 [K08791; EC 2.7.11.1]
  dco (135963964): casein kinase 1, epsilon [K08960; EC 2.7.11.1]
  scalloped (135956948): transcriptional enhancer factor [K09448]
  Rassf (135963532): Ras association domain-containing protein 2/4 [K09851]
  ds (135952458): protocadherin-16/23 [K16507]
  ft (135952034): protocadherin Fat 4 [K16669]
  jub (135957072): LIM domain-containing protein [K16682]
  ex (135950919): protein expanded [K16683]
  Mer (135957179): merlin [K16684]
  kibra (135963973): protein KIBRA [K16685]
  135963418: scaffold protein salvador [K16686]
  yki (135960605): transcriptional coactivator YAP1 [K16687]
